L-kynurenine degradation in Tolypocladium capitatum

Class: Amino-acid degradation. Proteins placed by automatic annotation (unreviewed entries).

Sub-pathway: L-alanine and anthranilate from L-kynurenine
Step 1 of 1: kynureninase (EC 3.7.1.3). Genes: BNA5 (TCAP_03170, A0A2K3QH94)
  3-hydroxy-L-kynurenine + H2O = 3-hydroxyanthranilate + L-alanine + H(+) [RHEA:25143]
  L-kynurenine + H2O = anthranilate + L-alanine + H(+) [RHEA:16813]
